Amino acids and related molecules in Salisaeta longa DSM 21114
Subsystem of EMBL GEMs Salisaeta longa DSM 21114, a genome-scale metabolic model of Salisaeta longa DSM 21114. It holds 13 reactions and 4 genes.
The model file names no subsystems; reactions are grouped by the subsystem or pathway that their identifiers have in BiGG, VMH, KEGG or MetaCyc, so a group may be only a fragment of its pathway.

- Acetyl-CoA + H2O + 2,3,4,5-Tetrahydrodipicolinate -> CoA + N Acetyl L 2 amino 6 oxopimelate in the cytosol. Tetrahydrodipicolinate acetyltransferase (EC 2.3.1.-, 2.3.1.89), no gene assigned.
- L-Glutamate + N Acetyl L 2 amino 6 oxopimelate -> 2-Oxoglutarate + N6 Acetyl LL 2 6 diaminopimelate in the cytosol. Acetyl L L diaminopimelate aminotransferase, no gene assigned.
- H2O + N6 Acetyl LL 2 6 diaminopimelate <-> LL-2,6-Diaminoheptanedioate + Acetate in the cytosol. N6 acetyl LL 2 6 diaminoheptanedioate amidohydrolase, no gene assigned.
- 2-Oxoglutarate + L Ornithine -> L-Glutamate + L-Glutamate 5-semialdehyde in the cytosol. Ornithine transaminase (EC 2.6.1.13), no gene assigned.
- D-erythro-1-(Imidazol-4-yl)glycerol 3-phosphate + H+ -> H2O + 3-(Imidazol-4-yl)-2-oxopropyl phosphate in the cytosol. Imidazoleglycerol phosphate dehydratase (EC 4.2.1.19), encoded by WP_022834754.1.
- H2O + 4-Imidazolone-5-propanoate -> N-Formimidoyl-L-glutamate in the cytosol. Imidazolonepropionase (EC 3.5.2, 3.5.2.7), no gene assigned.
- CoA + NAD+ + S Methylmalonate semialdehyde -> CO2 + NADH + Propanoyl-CoA in the cytosol. Methylmalonate semialdehyde dehydrogenase  acylating, no gene assigned.
- Carbamoyl phosphate + L Ornithine <-> L-Citrulline + H+ + Phosphate in the cytosol. Ornithine carbamoyltransferase (EC 2.1.3.3), no gene assigned.
- L-Cysteine + H2O -> H+ + Hydrogen sulfide + Ammonium + Pyruvate in the cytosol. Tryptophanase  L cysteine (EC 4.4.1.1, 4.4.1.28, 4.4.1.8), encoded by WP_022836032.1.
- Reduced thioredoxin + L methionine R oxide -> H2O + L-Methionine + Oxidized thioredoxin in the cytosol. L methionine R oxide reductase  trdrd, encoded by WP_022835570.1.
- Hydrogen peroxide + L-Methionine -> H2O + L methionine R oxide in the cytosol. L methionine R oxide  H2O2, encoded by WP_022835570.1.
- Hydrogen peroxide + L-Methionine -> H2O + L Methionine S oxide in the cytosol. L methionine S oxide reductase  H2O2, encoded by WP_022835569.1.
- Reduced thioredoxin + L Methionine S oxide -> H2O + L-Methionine + Oxidized thioredoxin in the cytosol. L methionine S oxide reductase  trdrd (EC 1.8.4.13, 1.8.4.14), encoded by WP_022835569.1.

Genes: WP_022834754.1, WP_022835570.1, WP_022835569.1, WP_022836032.1